A KEGG organism pathway
Organism: Stenotrophomonas rhizophila (Prokaryotes > Bacteria > other Gammaproteobacteria > Stenotrophomonas)
Genes are placed on KEGG's reference pathway by orthology. The organism may not use every step.

Reaction sequence 1:
1) D-Fructose 6-phosphate => D-Glucosamine 6-phosphate. L-Glutamine + D-Fructose 6-phosphate <=> L-Glutamate + D-Glucosamine 6-phosphate (R00768, EC 2.6.1.16). Catalysed by glutamine---fructose-6-phosphate transaminase (isomerizing): BAY15_3175, BAY15_3248.
2) D-Glucosamine 6-phosphate <=> alpha-D-Glucosamine 1-phosphate. alpha-D-Glucosamine 1-phosphate <=> D-Glucosamine 6-phosphate (R02060, EC 5.4.2.10). Catalysed by phosphoglucosamine mutase: BAY15_2584.
3) alpha-D-Glucosamine 1-phosphate => N-Acetyl-alpha-D-glucosamine 1-phosphate. Acetyl-CoA + alpha-D-Glucosamine 1-phosphate <=> CoA + N-Acetyl-alpha-D-glucosamine 1-phosphate (R05332, EC 2.3.1.157). Catalysed by bifunctional UDP-N-acetylglucosamine pyrophosphorylase / glucosamine-1-phosphate N-acetyltransferase: BAY15_3256.
4) N-Acetyl-alpha-D-glucosamine 1-phosphate => UDP-N-acetyl-alpha-D-glucosamine. UTP + N-Acetyl-alpha-D-glucosamine 1-phosphate <=> Diphosphate + UDP-N-acetyl-alpha-D-glucosamine (R00416, EC 2.7.7.23). Catalysed by bifunctional UDP-N-acetylglucosamine pyrophosphorylase / glucosamine-1-phosphate N-acetyltransferase: BAY15_3256.
5) UDP-N-acetyl-alpha-D-glucosamine => UDP-N-acetyl-3-(1-carboxyvinyl)-D-glucosamine. Phosphoenolpyruvate + UDP-N-acetyl-alpha-D-glucosamine <=> UDP-N-acetyl-3-(1-carboxyvinyl)-D-glucosamine + Orthophosphate (R00660, EC 2.5.1.7). Catalysed by UDP-N-acetylglucosamine 1-carboxyvinyltransferase: BAY15_1116.
6) UDP-N-acetyl-3-(1-carboxyvinyl)-D-glucosamine => UDP-N-acetylmuramate. UDP-N-acetylmuramate + NAD+ <=> UDP-N-acetyl-3-(1-carboxyvinyl)-D-glucosamine + NADH + H+ (R03191, EC 1.3.1.98). Catalysed by UDP-N-acetylmuramate dehydrogenase: BAY15_1729. Alternatively: UDP-N-acetylmuramate + NADP+ <=> UDP-N-acetyl-3-(1-carboxyvinyl)-D-glucosamine + NADPH + H+ (R03192, EC 1.3.1.98). Catalysed by UDP-N-acetylmuramate dehydrogenase: BAY15_1729.

Reaction sequence 2:
1) 1,6-Anhydro-N-acetyl-beta-muramate => N-Acetylmuramic acid 6-phosphate. ATP + 1,6-Anhydro-N-acetyl-beta-muramate + H2O <=> ADP + N-Acetylmuramic acid 6-phosphate (R12755, EC 2.7.1.170). Catalysed by anhydro-N-acetylmuramic acid kinase: BAY15_0510.
2) N-Acetylmuramic acid 6-phosphate => N-Acetylmuramate. N-Acetylmuramic acid 6-phosphate + H2O <=> N-Acetylmuramate + Orthophosphate (R11785, EC 3.1.3.105). Catalysed by N-acetyl-D-muramate 6-phosphate phosphatase: BAY15_2481.
3) N-Acetylmuramate => N-Acetylmuramic acid alpha-1-phosphate. N-Acetylmuramate + ATP <=> N-Acetylmuramic acid alpha-1-phosphate + ADP (R11024, EC 2.7.1.221). Catalysed by N-acetylmuramate 1-kinase: BAY15_1129.
4) N-Acetylmuramic acid alpha-1-phosphate => UDP-N-acetylmuramate. N-Acetylmuramic acid alpha-1-phosphate + UTP <=> UDP-N-acetylmuramate + Diphosphate (R11025, EC 2.7.7.99). Catalysed by N-acetyl-alpha-D-muramate 1-phosphate uridylyltransferase: BAY15_1128.

Reaction sequence 3:
1) alpha-D-Glucose => alpha-D-Glucose 6-phosphate. ATP + alpha-D-Glucose <=> ADP + alpha-D-Glucose 6-phosphate (R01786, EC 2.7.1.2). Catalysed by glucokinase: BAY15_1593, BAY15_1758, BAY15_3178.
2) alpha-D-Glucose 6-phosphate <=> D-Glucose 1-phosphate. D-Glucose 1-phosphate <=> alpha-D-Glucose 6-phosphate (R00959, EC 5.4.2.2). Catalysed by phosphomannomutase / phosphoglucomutase: BAY15_0499, BAY15_0721.
3) D-Glucose 1-phosphate <=> UDP-glucose. UTP + D-Glucose 1-phosphate <=> Diphosphate + UDP-glucose (R00289, EC 2.7.7.9). Catalysed by UTP--glucose-1-phosphate uridylyltransferase: BAY15_1703.

Reaction sequence 4:
1) D-Fructose 6-phosphate <=> D-Mannose 6-phosphate. D-Mannose 6-phosphate <=> D-Fructose 6-phosphate (R00772, EC 5.3.1.8). Catalysed by mannose-1-phosphate guanylyltransferase / mannose-6-phosphate isomerase: BAY15_0720.
2) D-Mannose 6-phosphate <=> D-Mannose 1-phosphate (R01818, EC 5.4.2.8). Catalysed by phosphomannomutase / phosphoglucomutase: BAY15_0499, BAY15_0721.
3) D-Mannose 1-phosphate <=> GDP-mannose. GTP + D-Mannose 1-phosphate <=> Diphosphate + GDP-mannose (R00885, EC 2.7.7.13). Catalysed by mannose-1-phosphate guanylyltransferase / mannose-6-phosphate isomerase: BAY15_0720.

Reaction sequence 5:
1) UDP-glucose => UDP-glucuronate. UDP-glucose + H2O + 2 NAD+ <=> UDP-glucuronate + 2 NADH + 2 H+ (R00286, EC 1.1.1.22). Catalysed by UDPglucose 6-dehydrogenase: BAY15_2363.
2) UDP-glucuronate <=> UDP-D-galacturonate (R01385, EC 5.1.3.6). Catalysed by UDP-glucuronate 4-epimerase: BAY15_0030.

Further reactions:
- UDP-glucuronate => UDP-D-xylose. UDP-glucuronate <=> UDP-D-xylose + CO2 (R01384, EC 4.1.1.35). Catalysed by UDP-glucuronate decarboxylase: BAY15_0729.
- N-Acetyl-D-glucosamine => N-Acetyl-D-glucosamine 6-phosphate. ATP + N-Acetyl-D-glucosamine <=> ADP + N-Acetyl-D-glucosamine 6-phosphate (R01201, EC 2.7.1.59). Catalysed by N-acetylglucosamine kinase: BAY15_3537.
- Chitin => N-Acetyl-D-glucosamine. Chitin + H2O <=> N-Acetyl-D-glucosamine + Chitin (R01206, EC 3.2.1.14). Catalysed by chitinase: BAY15_0755, BAY15_2552.
- N-Acetyl-D-glucosamine 6-phosphate => D-Glucosamine 6-phosphate. N-Acetyl-D-glucosamine 6-phosphate + H2O <=> D-Glucosamine 6-phosphate + Acetate (R02059, EC 3.5.1.25). Catalysed by N-acetylglucosamine-6-phosphate deacetylase: BAY15_3174, BAY15_3540.
- N-Acetyl-D-glucosamine => N-Acetyl-alpha-D-glucosamine 1-phosphate. N-Acetyl-D-glucosamine + ATP <=> N-Acetyl-alpha-D-glucosamine 1-phosphate + ADP (R08968, EC 2.7.1.162, 2.7.1.-). Catalysed by N-acetylmuramate 1-kinase: BAY15_1129.
- Chitin => Chitobiose. Chitin + H2O <=> Chitobiose + Chitin (R02334, EC 3.2.1.14). Catalysed by chitinase: BAY15_0755, BAY15_2552.
- Chitobiose => N-Acetyl-D-glucosamine. Chitobiose + H2O <=> 2 N-Acetyl-D-glucosamine (R00022, EC 3.2.1.52). Catalysed by beta-N-acetylhexosaminidase: BAY15_2729; hexosaminidase: BAY15_3180.
- alpha-D-Glucose 6-phosphate <=> beta-D-Fructose 6-phosphate (R02740, EC 5.3.1.9). Catalysed by glucose-6-phosphate isomerase: BAY15_1584.
- alpha-D-Glucose 6-phosphate <=> D-Fructose 6-phosphate (R13199, EC 5.3.1.9). Catalysed by glucose-6-phosphate isomerase: BAY15_1584.
- D-Glucose 1-phosphate => dTDP-glucose. dTTP + D-Glucose 1-phosphate <=> Diphosphate + dTDP-glucose (R02328, EC 2.7.7.24). Catalysed by glucose-1-phosphate thymidylyltransferase: BAY15_0716.
- 1,4-beta-D-Xylan => D-Xylose. D-Xylose + 1,4-beta-D-Xylan <=> 1,4-beta-D-Xylan + H2O (R01433, EC 3.2.1.37). Catalysed by xylan 1,4-beta-xylosidase: BAY15_0165, BAY15_2020.
- D-Mannose => D-Mannose 6-phosphate. Protein N(pi)-phospho-L-histidine + D-Mannose <=> Protein histidine + D-Mannose 6-phosphate (R02630, EC 2.7.1.191). Catalysed by mannose PTS system EIIA component: BAY15_1104.
- D-Fructose => D-Fructose 6-phosphate. ATP + D-Fructose <=> ADP + D-Fructose 6-phosphate (R00760, EC 2.7.1.4). Catalysed by fructokinase: BAY15_1765.

The pathway described above: Amino sugar and nucleotide sugar metabolism - Stenotrophomonas rhizophila
KEGG pathway srh00520
Class: Metabolism > Glycan biosynthesis and metabolism

Modules complete in this genome:
- UDP-Glc biosynthesis, Glc => UDP-Glc (M00549)
- UDP-GlcNAc biosynthesis, prokaryotes, Fru-6P => UDP-GlcNAc (M00909)
- UDP-MurNAc biosynthesis, Fru-6P => UDP-MurNAc (M00995)
- UDP-GlcA/GalA biosynthesis, UDP-Glc => UDP-GlcA => UDP-GalA (M00999)
- UDP-MurNAc biosynthesis, anhMurNAc => UDP-MurNAc (M00996)
- GDP-Man biosynthesis, Fru-6P => GDP-Man (M01000)
